β-cubebene biosynthesis

Organism: Elaeis guineensis
Source: OilpalmCyc enzyme list, placed on PMN pathways by enzyme name (computationally predicted pathway/genome database)

Reaction steps:
1. (2E,6E)-farnesyl diphosphate => (-)-β-cubebene + diphosphate (EC 4.2.3.128; RXN-8604)
   enzyme: beta-cubebene synthase, encoded by p5.00_sc08156_p0001, p5.00_sc00209_p0001, p5.00_sc00228_p0028, p5.00_sc00228_p0029

Genes (4): p5.00_sc08156_p0001, p5.00_sc00209_p0001, p5.00_sc00228_p0028, p5.00_sc00228_p0029

Identifier: PWY-6290
Synonyms: β-cubebene biosynthesis
Pathway class: Sesquiterpenoid Biosynthesis
Linked pathways: (2E,6E)-farnesyl diphosphate -> trans, trans-farnesyl diphosphate biosynthesis
Expected taxonomic range: Viridiplantae
Expected taxonomic range: Viridiplantae
References: PMID 18467455

Summary (from the reference record of this pathway):
Cubebenes are sesquiterpenes which have been isolated from a large number of flowering plants and they are commercially important as flavor ingredients in cosmetics and food products. During the history of the isolation and chemical synthesis of cubebenes there has been a confusing nomenclature, until it was finally resolved to be the same compound, namely Ylangene, copaene and cubebenes were classified as cubebenes. The terpene synthase catalyzing betacubebene has been isolated from Magnolia, shown in the above pathway. Magnolia is an ancient evergreen tree and is cultivated for horticultural purposes as well as for the large number of natural products it produces [PMID 18467455]. Studies have also shown that the structural diversity of terpenes in Magnolia may be due to the diversity of terpene synthase (TPS) genes, which in turn diverged either due to loss of introns from an ancestor TPS gene or by gain of introns of progenate TPS genes [PMID 18467455]
